(S)-3-hydroxy-3-methylglutaryl-CoA degradation in Jaapia argillacea MUCL 33604

Class: Metabolic intermediate metabolism. Proteins placed by automatic annotation (unreviewed entries).

Sub-pathway: acetoacetate from (S)-3-hydroxy-3-methylglutaryl-CoA
Step 1 of 1: hydroxymethylglutaryl-CoA lyase (EC 4.1.3.4). Genes: JAAARDRAFT_196912 (A0A067PHA0)
  (3S)-3-hydroxy-3-methylglutaryl-CoA = acetoacetate + acetyl-CoA [RHEA:24404]
